AMP biosynthesis via de novo pathway in Methanolobus tindarius DSM 2278

Class: Purine metabolism. Proteins placed by automatic annotation (unreviewed entries).

Sub-pathway: AMP from IMP
Step 1 of 2: adenylosuccinate synthase (EC 6.3.4.4). Genes: purA (MettiDRAFT_0149, W9DMI7)
  IMP + L-aspartate + GTP = N(6)-(1,2-dicarboxyethyl)-AMP + GDP + phosphate + 2 H(+) [RHEA:15753]
Step 2 of 2: adenylosuccinate lyase (EC 4.3.2.2). Genes: MettiDRAFT_2202 (W9DSE5)
  (2S)-2-[5-amino-1-(5-phospho-beta-D-ribosyl)imidazole-4-carboxamido]succinate = 5-amino-1-(5-phospho-beta-D-ribosyl)imidazole-4-carboxamide + fumarate [RHEA:23920]
  N(6)-(1,2-dicarboxyethyl)-AMP = fumarate + AMP [RHEA:16853]
